A KEGG organism pathway
Organism: Advenella mimigardefordensis (Prokaryotes > Bacteria > Betaproteobacteria > Advenella)
The steps and any description are KEGG's general ones. This genome's genes are matched to them by orthology.

Reactions
  di-trans,poly-cis-Undecaprenyl diphosphate => di-trans,poly-cis-Undecaprenyl phosphate. di-trans,poly-cis-Undecaprenyl diphosphate + H2O <=> di-trans,poly-cis-Undecaprenyl phosphate + Orthophosphate (R05627, EC 3.6.1.27). Catalysed by undecaprenyl-diphosphatase: uppP (MIM_c12430).

This pathway is Teichoic acid biosynthesis - Advenella mimigardefordensis.
KEGG pathway amim00552
Class: Metabolism > Glycan biosynthesis and metabolism
